Valine, leucine, and isoleucine metabolism in Jiangella gansuensis DSM 44835
Subsystem of EMBL GEMs Jiangella gansuensis DSM 44835, a genome-scale metabolic model of Jiangella gansuensis DSM 44835. It holds 19 reactions and 17 genes.
The model file names no subsystems; reactions are grouped by the subsystem or pathway that their identifiers have in BiGG, VMH, KEGG or MetaCyc, so a group may be only a fragment of its pathway.

1. 3-hydroxyisobutyryl-CoA hydrolase (3HBCOAHL), EC 3.1.2.4
   H2O + (S)-3-Hydroxyisobutyryl-CoA → CoA + H+ + 3-Hydroxy-2-methylpropanoate  (cytosol)

2. 3-hydroxyisobutyrate dehydrogenase (HIBDkt), EC 1.1.1.35
   NAD+ + 3-Hydroxy-2-methylpropanoate → H+ + NADH + (S)-Methylmalonate semialdehyde  (cytosol)

3. Acetolactate synthase (ACLS), EC 2.2.1.6
   H+ + 2 Pyruvate → (S)-2-Acetolactate + CO2  (cytosol)
   Genes: (WP_026875151.1 and WP_026875408.1) or (WP_026875408.1 and WP_084469582.1)

4. Acyl CoA dehydrogenase  isobutyryl CoA (ACOADH2), EC 1.3.99.2
   O2 + 2 Isobutyryl-CoA → 2 H2O + 2 2-Methylprop-2-enoyl-CoA  (cytosol)
   Genes: WP_026877348.1

5. Dihydroxy-acid dehydratase (2,3-dihydroxy-3-methylbutanoate) (DHAD1), EC 4.2.1.9
   (R)-2,3-Dihydroxy-3-methylbutanoate → 3-Methyl-2-oxobutanoate + H2O  (cytosol)
   Genes: WP_026875042.1 or WP_026875397.1 or WP_035813138.1 or WP_084469886.1

6. 2-isopropylmalate synthase (IPPS), EC 2.3.3.13
   3-Methyl-2-oxobutanoate + Acetyl-CoA + H2O → 3-Carboxy-3-hydroxy-4-methylpentanoate + CoA + H+  (cytosol)
   Genes: WP_026876650.1 or WP_084469585.1

7. 2-isopropylmalate hydratase (IPPMIb), EC 4.2.1.33
   2-Isopropylmaleate + H2O ⇌ 3-Carboxy-3-hydroxy-4-methylpentanoate  (cytosol)

8. Valine dehydrogenase (VALDHr), EC 1.4.1.23, 1.4.1.9
   H2O + NAD+ + L-Valine ⇌ 3-Methyl-2-oxobutanoate + H+ + NADH + Ammonium  (cytosol)
   Genes: WP_026874430.1

9. Valine transaminase (VALTA), EC 2.6.1.6
   2-Oxoglutarate + L-Valine ⇌ 3-Methyl-2-oxobutanoate + L-Glutamate  (cytosol)
   Genes: WP_035812313.1 or WP_051426653.1

10. Isoleucine transaminase (ILETA), EC 2.6.1.42
   2-Oxoglutarate + L-Isoleucine ⇌ (S)-3-Methyl-2-oxopentanoate + L-Glutamate  (cytosol)
   Genes: WP_035812313.1 or WP_051426653.1

11. Leucine transaminase (LEUTA), EC 2.6.1.67
   2-Oxoglutarate + L-Leucine ⇌ 4-Methyl-2-oxopentanoate + L-Glutamate  (cytosol)
   Genes: WP_035812313.1 or WP_051426653.1

12. L leucine dehydrogenase (LLEUDr), EC 1.4.1.9
   H2O + L-Leucine + NAD+ ⇌ 4-Methyl-2-oxopentanoate + H+ + NADH + Ammonium  (cytosol)
   Genes: WP_026874430.1

13. 3-isopropylmalate dehydrogenase (IPMD), EC 1.1.1.85
   3-Carboxy-2-hydroxy-4-methylpentanoate + NAD+ → 3-Carboxy-4-methyl-2-oxopentanoate + H+ + NADH  (cytosol)
   Genes: WP_026875431.1

14. 2-Oxo-4-methyl-3-carboxypentanoate decarboxylation (OMCDC), EC 1.1.1.85
   3-Carboxy-4-methyl-2-oxopentanoate + H+ → 4-Methyl-2-oxopentanoate + CO2  (cytosol)
   Genes: none (spontaneous)

15. 3-isopropylmalate dehydratase (IPPMIa), EC 4.2.1.33
   3-Carboxy-2-hydroxy-4-methylpentanoate ⇌ 2-Isopropylmaleate + H2O  (cytosol)

16. L-threonine deaminase (THRD_L), EC 4.3.1.19
   L-Threonine → 2-Oxobutanoate + Ammonium  (cytosol)
   Genes: WP_026874642.1 or WP_026874975.1

17. 2-aceto-2-hydroxybutanoate synthase (ACHBS), EC 2.2.1.6
   2-Oxobutanoate + H+ + Pyruvate → (S)-2-Aceto-2-hydroxybutanoate + CO2  (cytosol)

18. Ketol-acid reductoisomerase (2-Acetolactate) (KARA2), EC 1.1.1.86
   (S)-2-Aceto-2-hydroxybutanoate + H+ + NADPH ⇌ (R)-2,3-Dihydroxy-3-methylpentanoate + NADP+  (cytosol)
   Genes: WP_026875409.1

19. Dihydroxy-acid dehydratase (2,3-dihydroxy-3-methylpentanoate) (DHAD2), EC 4.2.1.9
   (R)-2,3-Dihydroxy-3-methylpentanoate → (S)-3-Methyl-2-oxopentanoate + H2O  (cytosol)
   Genes: WP_026875042.1 or WP_035813138.1 or WP_084469886.1